Propanoyl-CoA degradation in Diaphorina citri

Class: Metabolic intermediate metabolism. Proteins placed by automatic annotation (unreviewed entries).

Other members. Genes: LOC103509598 (A0A3Q0IYD0)
